MapMan bin: Multi-process regulation > Rop-GTPase regulatory system > GTPase interactive protein kinase (RBK/RRK)
Species: Digitaria exilis
Database: MapMan bin assignment (PLAZA 5.0)
Identifier: 27.4.7
Parent bin: Multi-process regulation > Rop-GTPase regulatory system

Genes assigned to this bin (9):
- Dexi4B01G0021240
- Dexi8A01G0016520
- Dexi8B01G0014790
- Dexi4A01G0019940
- Dexi7A01G0021400
- Dexi6A01G0009410
- Dexi7B01G0022080
- Dexi6B01G0008150
- Dexi4B01G0019470
